Organism: Spirodela polyrhiza
Source: MapMan bin assignment (MapMan store resource 545)

Genes assigned to this bin (1):
- spipo16g0031300

MapMan bin: Clade-specific metabolism > Brassicaceae > glucosinolate degradation > nitrilase
Identifier: 30.1.2.5
Parent bin: Clade-specific metabolism > Brassicaceae > glucosinolate degradation
